BON3
Organism: Arabidopsis thaliana
Protein name: Protein BONZAI 3

Ligands in cell-cell communication lists:
SEC15B (Exocyst complex component SEC15B): listed by PlantPhoneDB; from STRING